Pathway: D-Amino acid metabolism - Citrus sinensis (Valencia orange)
KEGG pathway cit00470
Organism: Citrus sinensis (Valencia orange) (Eukaryotes > Plants > Eudicots > Rue family)
Projected from a reference pathway through KEGG orthologs, so not all of it need apply to this organism.
Class: Metabolism > Metabolism of other amino acids

[Reactions]
L-Serine <=> D-Serine (R00589, EC 5.1.1.18). Catalysed by serine racemase: 102614630.
D-Cysteine => Pyruvate. D-Cysteine + H2O <=> Hydrogen sulfide + Ammonia + Pyruvate (R01874, EC 4.4.1.15). Catalysed by D-cysteine desulfhydrase: 102611683, 102626421.
LL-2,6-Diaminoheptanedioate <=> meso-2,6-Diaminoheptanedioate (R02735, EC 5.1.1.7). Catalysed by diaminopimelate epimerase: 102618536.
meso-2,6-Diaminoheptanedioate => L-Lysine. meso-2,6-Diaminoheptanedioate <=> L-Lysine + CO2 (R00451, EC 4.1.1.20). Catalysed by diaminopimelate decarboxylase: 102612099.

[Compounds on the reference map, across all species]
Pyruvate; L-Glutamate; 2-Oxoglutarate; Oxaloacetate; Glycine; L-Alanine; L-Lysine; L-Aspartate; L-Arginine; L-Glutamine; L-Serine; L-Methionine; L-Ornithine; L-Phenylalanine; Acetaldehyde; L-Cysteine; D-Alanine; Putrescine; L-Histidine; L-Proline; Phenylpyruvate; L-Threonine; D-Glutamate; D-Aspartate; 5-Aminopentanoate; 2,5-Dioxopentanoate; D-Ornithine; N-Acetyl-L-glutamate; LL-2,6-Diaminoheptanedioate; meso-2,6-Diaminoheptanedioate; UDP-N-acetylmuramoyl-L-alanyl-D-glutamate; D-Lysine; D-Serine; D-Proline; D-Arginine; D-Cysteine; D-Glutamine; D-Threonine; D-Methionine; D-Alanyl-D-alanine; 5-Amino-2-oxopentanoic acid; Hydroxyproline; 4-Methylthio-2-oxobutanoic acid; Bacitracin; Cadaverine; D-Lombricine; 5-Oxo-D-proline; D-Phenylalanine; N-Phospho-D-lombricine; 6-Amino-2-oxohexanoate; 2-Amino-4-oxopentanoic acid; cis-4-Hydroxy-D-proline; 1-Pyrroline-2-carboxylate; 5-Guanidino-2-oxopentanoate; 5-D-Glutamyl-D-glutamyl-peptide; (2R,4S)-2,4-Diaminopentanoate; O-D-Alanyl-poly(ribitol phosphate); 1-Pyrroline-4-hydroxy-2-carboxylate; D-Alanyl-alanyl-poly(glycerolphosphate); (2R,5S)-2,5-Diaminohexanoate; N-Acetyl-D-phenylalanine; 2-Amino-5-oxohexanoate; Linatine; 2-Oxo-4-hydroxy-5-aminovalerate; Pyrrole-2-carboxylate; D-Histidine; Staphylopine; (2S)-2-Amino-4-{[(1R)-1-carboxy-2-(1H-imidazol-4-yl)ethyl]amino}butanoate; N-Acetyl-D-glutamate

[Related pathways]
Glycolysis / Gluconeogenesis; Citrate cycle (TCA cycle); Alanine, aspartate and glutamate metabolism; Glycine, serine and threonine metabolism; Cysteine and methionine metabolism; Lysine biosynthesis; Lysine degradation; Arginine and proline metabolism; Histidine metabolism; Phenylalanine metabolism; Pyruvate metabolism
